(R)-pantothenate biosynthesis in Vreelandella songnenensis

Class: Cofactor biosynthesis. Proteins placed by automatic annotation (unreviewed entries).

Sub-pathway: (R)-pantothenate from (R)-pantoate and beta-alanine
Step 1 of 1: pantoate--beta-alanine ligase (AMP-forming) (EC 6.3.2.1). Genes: panC (B0H98_10519, A0A2T0V2F4)
  (R)-pantoate + beta-alanine + ATP = (R)-pantothenate + AMP + diphosphate + H(+) [RHEA:10912]
